Vesicle trafficking > endocytic trafficking > endocytic recycling
Solanum lycopersicum, MapMan bin assignment (PLAZA 5.0)

Identifier: 22.4.4
Parent bin: Vesicle trafficking > endocytic trafficking
Child terms with annotated genes: Vesicle trafficking > endocytic trafficking > endocytic recycling > regulatory protein (EHD) (4)

Vesicle trafficking > endocytic trafficking > endocytic recycling > regulatory protein (EHD) (4):
LOC101250563, LOC101252439, LOC101262894, LOC101266049
